A KEGG organism pathway
Organism: Serratia nematodiphila (Prokaryotes > Bacteria > Enterobacteria > Serratia)
The steps and any description are KEGG's general ones. This genome's genes are matched to them by orthology.

Reactions:
  L-Aspartate => L-Asparagine. ATP + L-Aspartate + Ammonia <=> AMP + Diphosphate + L-Asparagine (R00483, EC 6.3.1.1). Catalysed by aspartate--ammonia ligase: asnA (NLX84_24810).
  L-Asparagine => L-Aspartate. L-Asparagine + H2O <=> L-Aspartate + Ammonia (R00485, EC 3.5.1.1). Catalysed by L-asparaginase: ansB (NLX84_08495), ansA (NLX84_13795); L-asparaginase / beta-aspartyl-peptidase: NLX84_07680.
  3-Cyano-L-alanine => gamma-Glutamyl-beta-cyanoalanine. 3-Cyano-L-alanine + L-Glutamate <=> gamma-Glutamyl-beta-cyanoalanine + H2O (R03970, EC 2.3.2.2). Catalysed by gamma-glutamyltranspeptidase / glutathione hydrolase: ggt (NLX84_04920), ggt (NLX84_12575).
  3-Aminopropiononitrile => gamma-Glutamyl-beta-aminopropiononitrile. 3-Aminopropiononitrile + L-Glutamate <=> gamma-Glutamyl-beta-aminopropiononitrile + H2O (R03971, EC 2.3.2.2). Catalysed by gamma-glutamyltranspeptidase / glutathione hydrolase: ggt.
  Dhurrin => (S)-4-Hydroxymandelonitrile. Dhurrin + H2O <=> (S)-4-Hydroxymandelonitrile + beta-D-Glucose (R10035, EC 3.2.1.21). Catalysed by beta-glucosidase: bglX (NLX84_06750).
  Glycine <=> L-Serine. 5,10-Methylenetetrahydrofolate + Glycine + H2O <=> Tetrahydrofolate + L-Serine (R00945, EC 2.1.2.1). Catalysed by glycine hydroxymethyltransferase: NLX84_18760.
  Prunasin => Mandelonitrile. Prunasin + H2O <=> Mandelonitrile + D-Glucose (R02558, EC 3.2.1.21). Catalysed by beta-glucosidase: bglX.
  Amygdalin => Prunasin. Prunasin + D-Glucose <=> Amygdalin + H2O (R02985, EC 3.2.1.21). Catalysed by beta-glucosidase: bglX.
  Lotaustralin => (2R)-2-Hydroxy-2-methylbutanenitrile. Lotaustralin + H2O <=> (2R)-2-Hydroxy-2-methylbutanenitrile + beta-D-Glucose (R10039, EC 3.2.1.21). Catalysed by beta-glucosidase: bglX.
  Linamarin => Acetone cyanohydrin. Linamarin + H2O <=> Acetone cyanohydrin + beta-D-Glucose (R10040, EC 3.2.1.21). Catalysed by beta-glucosidase: bglX.

This pathway is Cyanoamino acid metabolism - Serratia nematodiphila.
KEGG pathway snem00460
Class: Metabolism > Metabolism of other amino acids
